L-tryptophan degradation via kynurenine pathway in Nocardioides cavernae

Class: Amino-acid degradation. Proteins placed by automatic annotation (unreviewed entries).

Sub-pathway: L-kynurenine from L-tryptophan
Step 1 of 2: tryptophan 2,3-dioxygenase (EC 1.13.11.11). Genes: kynA (F4692_003506, A0A7Y9H608)
  L-tryptophan + O2 = N-formyl-L-kynurenine [RHEA:24536]
